Acetyl-CoA biosynthesis in Micromonospora phaseoli

Class: Metabolic intermediate biosynthesis. Proteins placed by automatic annotation (unreviewed entries).

Sub-pathway: acetyl-CoA from acetate
Step 1 of 2: acetate kinase (EC 2.7.2.1). Genes: ackA (SAMN05443287_103211, A0A1H6WSC1)
  acetate + ATP = acetyl phosphate + ADP [RHEA:11352]
Step 2 of 2: phosphate acetyltransferase (EC 2.3.1.8). Genes: SAMN05443287_103210 (A0A1H6WWH2)
  acetyl-CoA + phosphate = acetyl phosphate + CoA [RHEA:19521]
